# Valine, leucine and isoleucine biosynthesis - Shewanella mangrovisoli
KEGG pathway smay00290
Organism: Shewanella mangrovisoli (Prokaryotes > Bacteria > other Gammaproteobacteria > Shewanella)
The steps and any description are KEGG's general ones. This genome's genes are matched to them by orthology.
Class: Metabolism > Amino acid metabolism

[Valine/isoleucine biosynthesis, pyruvate => valine / 2-oxobutanoate => isoleucine (module M00019, complete in this genome)]
(1) Pyruvate => (S)-2-Acetolactate. (S)-2-Acetolactate + CO2 <=> 2 Pyruvate (R00226, EC 2.2.1.6). Catalysed by acetolactate synthase I/II/III large subunit: ilvG (K0H60_02075), K0H60_11325; acetolactate synthase I/III small subunit: ilvN (K0H60_11330); acetolactate synthase II small subunit: ilvM (K0H60_02080).
(2) (S)-2-Acetolactate <=> 3-Hydroxy-3-methyl-2-oxobutanoic acid (R05071, EC 1.1.1.86). Catalysed by ketol-acid reductoisomerase: ilvC (K0H60_02070).
(3) 3-Hydroxy-3-methyl-2-oxobutanoic acid <=> (R)-2,3-Dihydroxy-3-methylbutanoate. (R)-2,3-Dihydroxy-3-methylbutanoate + NADP+ <=> 3-Hydroxy-3-methyl-2-oxobutanoic acid + NADPH + H+ (R04440, EC 1.1.1.86). Catalysed by ketol-acid reductoisomerase: ilvC.
- Alternative to steps 2-3: (S)-2-Acetolactate => (R)-2,3-Dihydroxy-3-methylbutanoate. (R)-2,3-Dihydroxy-3-methylbutanoate + NADP+ <=> (S)-2-Acetolactate + NADPH + H+ (R04439, EC 1.1.1.86). Catalysed by ketol-acid reductoisomerase: ilvC.
(4) (R)-2,3-Dihydroxy-3-methylbutanoate => 3-Methyl-2-oxobutanoic acid. (R)-2,3-Dihydroxy-3-methylbutanoate <=> 3-Methyl-2-oxobutanoic acid + H2O (R04441, EC 4.2.1.9). Catalysed by dihydroxy-acid dehydratase: ilvD (K0H60_02085).
(5) 3-Methyl-2-oxobutanoic acid => L-Valine. L-Valine + 2-Oxoglutarate <=> 3-Methyl-2-oxobutanoic acid + L-Glutamate (R01214, EC 2.6.1.42). Catalysed by branched-chain amino acid aminotransferase: K0H60_19195.
(6) New starting compound: 2-Oxobutanoate => (S)-2-Aceto-2-hydroxybutanoate. Pyruvate + 2-Oxobutanoate <=> (S)-2-Aceto-2-hydroxybutanoate + CO2 (R08648, EC 2.2.1.6). Catalysed by acetolactate synthase I/II/III large subunit: ilvG, K0H60_11325; acetolactate synthase I/III small subunit: ilvN; acetolactate synthase II small subunit: ilvM.
(7) (S)-2-Aceto-2-hydroxybutanoate <=> (R)-3-Hydroxy-3-methyl-2-oxopentanoate (R05069, EC 1.1.1.86). Catalysed by ketol-acid reductoisomerase: ilvC.
(8) (R)-3-Hydroxy-3-methyl-2-oxopentanoate <=> (R)-2,3-Dihydroxy-3-methylpentanoate. (R)-2,3-Dihydroxy-3-methylpentanoate + NADP+ <=> (R)-3-Hydroxy-3-methyl-2-oxopentanoate + NADPH + H+ (R05068, EC 1.1.1.86). Catalysed by ketol-acid reductoisomerase: ilvC.
(9) (R)-2,3-Dihydroxy-3-methylpentanoate => (S)-3-Methyl-2-oxopentanoic acid. (R)-2,3-Dihydroxy-3-methylpentanoate <=> (S)-3-Methyl-2-oxopentanoic acid + H2O (R05070, EC 4.2.1.9). Catalysed by dihydroxy-acid dehydratase: ilvD.
(10) (S)-3-Methyl-2-oxopentanoic acid => L-Isoleucine. L-Isoleucine + 2-Oxoglutarate <=> (S)-3-Methyl-2-oxopentanoic acid + L-Glutamate (R02199, EC 2.6.1.42). Catalysed by branched-chain amino acid aminotransferase: K0H60_19195.

[Leucine biosynthesis, 2-oxoisovalerate => 2-oxoisocaproate (module M00432, complete in this genome)]
(1) 3-Methyl-2-oxobutanoic acid + Acetyl-CoA => alpha-Isopropylmalate. alpha-Isopropylmalate + CoA <=> Acetyl-CoA + 3-Methyl-2-oxobutanoic acid + H2O (R01213, EC 2.3.3.13). Catalysed by 2-isopropylmalate synthase: leuA (K0H60_18880).
(2) alpha-Isopropylmalate <=> (2R,3S)-3-Isopropylmalate. alpha-Isopropylmalate <=> 2-Isopropylmaleate + H2O (R03968, EC 4.2.1.33). Catalysed by 3-isopropylmalate/(R)-2-methylmalate dehydratase large subunit: leuC (K0H60_18870); 3-isopropylmalate/(R)-2-methylmalate dehydratase small subunit: leuD (K0H60_18865). Then: (2R,3S)-3-Isopropylmalate <=> 2-Isopropylmaleate + H2O (R04001, EC 4.2.1.33). Catalysed by 3-isopropylmalate/(R)-2-methylmalate dehydratase large subunit: leuC; 3-isopropylmalate/(R)-2-methylmalate dehydratase small subunit: leuD.
(3) (2R,3S)-3-Isopropylmalate => 4-Methyl-2-oxopentanoate. (2R,3S)-3-Isopropylmalate + NAD+ <=> (2S)-2-Isopropyl-3-oxosuccinate + NADH + H+ (R04426, EC 1.1.1.85). Catalysed by 3-isopropylmalate dehydrogenase: leuB (K0H60_18875). Then: 4-Methyl-2-oxopentanoate + CO2 <=> (2S)-2-Isopropyl-3-oxosuccinate (R01652). Non-enzymatic.

[Isoleucine biosynthesis, pyruvate => 2-oxobutanoate (module M00535, partly present)]
(1) Pyruvate => (R)-2-Methylmalate. Reaction R07399. No gene is listed for this step.
(2) (R)-2-Methylmalate => 2-Methylmaleate. (R)-2-Methylmalate <=> 2-Methylmaleate + H2O (R03896, EC 4.2.1.35). Catalysed by 3-isopropylmalate/(R)-2-methylmalate dehydratase large subunit: leuC; 3-isopropylmalate/(R)-2-methylmalate dehydratase small subunit: leuD.
(3) 2-Methylmaleate => D-erythro-3-Methylmalate. 2-Methylmaleate + H2O <=> D-erythro-3-Methylmalate (R03898, EC 4.2.1.35). Catalysed by 3-isopropylmalate/(R)-2-methylmalate dehydratase large subunit: leuC; 3-isopropylmalate/(R)-2-methylmalate dehydratase small subunit: leuD.
(4) D-erythro-3-Methylmalate => 2-Oxobutanoate. 2-Oxobutanoate + CO2 + NADH + H+ <=> D-erythro-3-Methylmalate + NAD+ (R00994, EC 1.1.1.85). Catalysed by 3-isopropylmalate dehydrogenase: leuB.

[Further reactions]
- L-Threonine => 2-Oxobutanoate. L-Threonine <=> 2-Oxobutanoate + Ammonia (R00996, EC 4.3.1.19). Catalysed by threonine dehydratase: ilvA (K0H60_02090).
- 3-Methyl-2-oxobutanoic acid <=> L-Valine. L-Valine + Pyruvate <=> 3-Methyl-2-oxobutanoic acid + L-Alanine (R01215, EC 2.6.1.66). Catalysed by alanine-synthesizing transaminase: K0H60_10770.
- 3-Methyl-2-oxobutanoic acid => L-Valine. L-Valine + H2O + NAD+ <=> 3-Methyl-2-oxobutanoic acid + Ammonia + NADH + H+ (R01434, EC 1.4.1.9). Catalysed by leucine dehydrogenase: K0H60_09035.
- (S)-3-Methyl-2-oxopentanoic acid => L-Isoleucine. L-Isoleucine + NAD+ + H2O <=> (S)-3-Methyl-2-oxopentanoic acid + Ammonia + NADH + H+ (R02196, EC 1.4.1.9). Catalysed by leucine dehydrogenase: K0H60_09035.
- L-Leucine <=> 4-Methyl-2-oxopentanoate. L-Leucine + H2O + NAD+ <=> 4-Methyl-2-oxopentanoate + Ammonia + NADH + H+ (R01088, EC 1.4.1.9). Catalysed by leucine dehydrogenase: K0H60_09035.
- L-Leucine <=> 4-Methyl-2-oxopentanoate. L-Leucine + 2-Oxoglutarate <=> 4-Methyl-2-oxopentanoate + L-Glutamate (R01090, EC 2.6.1.42). Catalysed by branched-chain amino acid aminotransferase: K0H60_19195.

[Compounds on the reference map, across all species]
Pyruvate; Acetyl-CoA; 2-Oxobutanoate; L-Leucine; 3-Methyl-2-oxobutanoic acid; L-Valine; L-Threonine; 4-Methyl-2-oxopentanoate; L-Isoleucine; (S)-3-Methyl-2-oxopentanoic acid; 2-Methylmaleate; alpha-Isopropylmalate; (R)-2-Methylmalate; 2-Isopropylmaleate; 3-Hydroxy-3-methyl-2-oxobutanoic acid; (2S)-2-Isopropyl-3-oxosuccinate; (R)-2,3-Dihydroxy-3-methylbutanoate; (2R,3S)-3-Isopropylmalate; (S)-2-Aceto-2-hydroxybutanoate; (R)-2,3-Dihydroxy-3-methylpentanoate; (S)-2-Acetolactate; D-erythro-3-Methylmalate; (R)-3-Hydroxy-3-methyl-2-oxopentanoate

[Modules complete in this genome]
- Valine/isoleucine biosynthesis, pyruvate => valine / 2-oxobutanoate => isoleucine (M00019)
- Isoleucine biosynthesis, threonine => 2-oxobutanoate => isoleucine (M00570)
- Leucine biosynthesis, 2-oxoisovalerate => 2-oxoisocaproate (M00432)

[Related pathways]
- Glycine, serine and threonine metabolism; Valine, leucine and isoleucine degradation; Pyruvate metabolism
